Organism: Actinidia chinensis
Source: MapMan bin assignment (PLAZA 5.0)

Genes assigned to this bin (1):
- Actinidia07372

MapMan bin: Protein homeostasis > ubiquitin-proteasome system > ubiquitin-fold protein conjugation > RUB/NEDD8 conjugation (neddylation) > ubiquitin-fold protein (RUB)
Identifier: 19.2.2.3.1
Parent bin: Protein homeostasis > ubiquitin-proteasome system > ubiquitin-fold protein conjugation > RUB/NEDD8 conjugation (neddylation)
